A KEGG organism pathway
Organism: Macadamia integrifolia (macadamia nut) (Eukaryotes > Plants > Eudicots > Protea family)
Genes are placed on KEGG's reference pathway by orthology. The organism may not use every step.

Reactions
Phosphatidylcholine <=> Arachidonate. Phosphatidylcholine + H2O <=> 1-Acyl-sn-glycero-3-phosphocholine + Arachidonate (R01317, EC 3.1.1.4). Catalysed by secretory phospholipase A2: 122076052; TAG lipase / steryl ester hydrolase / phospholipase A2 / LPA acyltransferase: 122059481, 122087120, 122091180, 122093322.
Prostaglandin H2 <=> Prostaglandin E2 (R02265, EC 5.3.99.3). Catalysed by microsomal prostaglandin-E synthase 2: 122072765, 122084569.
Prostaglandin E2 => Prostaglandin F2alpha. Prostaglandin F2alpha + NADP+ <=> Prostaglandin E2 + NADPH + H+ (R02581, EC 1.1.1.184, 1.1.1.189). Catalysed by carbonyl reductase 1: 122069555, 122076042.
Leukotriene A4 => Leukotriene B4. Leukotriene A4 + H2O <=> Leukotriene B4 (R03057, EC 3.3.2.6). Catalysed by leukotriene-A4 hydrolase: 122058452, 122087507.
Leukotriene C4 => Leukotriene D4. Leukotriene C4 + H2O <=> Leukotriene D4 + L-Glutamate (R09875, EC 3.4.19.14). Catalysed by gamma-glutamyltranspeptidase / glutathione hydrolase / leukotriene-C4 hydrolase: 122061106, 122074639.

The pathway described above: Arachidonic acid metabolism - Macadamia integrifolia (macadamia nut)
KEGG pathway ming00590
Class: Metabolism > Lipid metabolism
